A KEGG organism pathway
Organism: Staphylococcus succinus (Prokaryotes > Bacteria > Bacilli > Staphylococcus)
Projected from a reference pathway through KEGG orthologs, so not all of it need apply to this organism.
Only part of this genome's gene assignments is listed here.

## Interactions and regulation (reference wiring, genes placed by orthology)
  pfkB is linked to beta-D-Fructose 1,6-bisphosphate (relation type not given).
  N-Acetyl-D-glucosamine is linked to nagE (relation type not given).
  nagE is linked to N-Acetyl-D-glucosamine 6-phosphate (relation type not given).
  D-Glucose/D-Glucoside is linked to ptsG (relation type not given).
  ptsG is linked to D-Glucose 6-phosphate (relation type not given).
  Arbutin/Salicin/Cellobiose is linked to ascF (relation type not given).
  ascF is linked to Arbutin 6-phosphate/Salicin 6-phosphate/6-Phospho-beta-D-glucosyl-(1,4)-D-glucose (relation type not given).
  alpha,alpha-Trehalose is linked to treP (relation type not given).
  treP is linked to alpha,alpha'-Trehalose 6-phosphate (relation type not given).
  D-Sorbitol is linked to the complex of srlE + srlA (relation type not given).
  The complex of srlE + srlA is linked to Sorbitol 6-phosphate (relation type not given).

## Genes
  pfkB (ACSSAF_10685): 1-phosphofructokinase [K00882; EC 2.7.1.56]
  ascF (ACSSAF_00400): beta-glucoside (arbutin/salicin/cellobiose) PTS system EIICB component [K02753; EC 2.7.1.-]
  srlE (ACSSAF_12860): glucitol/sorbitol PTS system EIIB component [K02782; EC 2.7.1.198]
  srlA (ACSSAF_12865): glucitol/sorbitol PTS system EIIC component [K02783]
  nagE (ACSSAF_05510): N-acetylglucosamine PTS system EIICBA or EIICB component [K02804; EC 2.7.1.193]
  treP (ACSSAF_12075): trehalose PTS system EIIBC or EIIBCA component [K02819; EC 2.7.1.201]
  ptsP (ACSSAF_09125): phosphoenolpyruvate-protein phosphotransferase (PTS system enzyme I) [K08483; EC 2.7.3.9]
  ptsG (ACSSAF_01905): glucose PTS system EIICBA or EIICB component [K20118; EC 2.7.1.199]

Name of this pathway: Phosphotransferase system (PTS) - Staphylococcus succinus
KEGG pathway ssuc02060
Class: Environmental Information Processing > Membrane transport
